Organism: Phyllostachys edulis
Source: MapMan bin assignment (PLAZA 5.0)

Genes assigned to this bin (7):
PH02Gene07881, PH02Gene08927, PH02Gene10705, PH02Gene15516, PH02Gene21310, PH02Gene26108, PH02Gene40136

MapMan bin: Phytohormone action > gibberellin > biosynthesis > gibberellin 20-oxidase
Identifier: 11.6.1.5
Parent bin: Phytohormone action > gibberellin > biosynthesis
